Pathway: Glycerolipid metabolism - Brachyistius frenatus (kelp perch)
KEGG pathway bfre00561
Organism: Brachyistius frenatus (kelp perch) (Eukaryotes > Animals > Fishes > other Teleostei)
Projected from a reference pathway through KEGG orthologs, so not all of it need apply to this organism.
Class: Metabolism > Lipid metabolism

[Triacylglycerol biosynthesis (module M00089, complete in this genome)]
1. sn-Glycerol 3-phosphate => 1-Acyl-sn-glycerol 3-phosphate. sn-Glycerol 3-phosphate + Acyl-CoA <=> 1-Acyl-sn-glycerol 3-phosphate + CoA (R00851, EC 2.3.1.15). Catalysed by glycerol-3-phosphate O-acyltransferase 1/2: gpam (138617091), gpat2 (138626252).
2. 1-Acyl-sn-glycerol 3-phosphate => Phosphatidate. Phosphatidate + CoA <=> 1-Acyl-sn-glycerol 3-phosphate + Acyl-CoA (R02241, EC 2.3.1.51). Catalysed by lysophosphatidate acyltransferase: agpat2 (138622230); lysocardiolipin and lysophospholipid acyltransferase: lclat1 (138625894); lysophospholipid acyltransferase 1/2: mboat2b (138614191), mboat1 (138617871), mboat2a (138632543); lysophosphatidic acid acyltransferase / lysophosphatidylinositol acyltransferase: agpat4 (138616140), agpat3 (138620954); lysophosphatidiate acyltransferase: agpat5 (138629964).
3. Phosphatidate => 1,2-Diacyl-sn-glycerol. Phosphatidate + H2O <=> 1,2-Diacyl-sn-glycerol + Orthophosphate (R02239, EC 3.1.3.4). Catalysed by phospholipid phosphatase: plpp2b (138618964), 138630317, plpp1a (138635489); phosphatidate phosphatase LPIN: lpin2 (138617369), lpin1a (138618192), 138619687, 138628286, lpin1b (138635411); diacylglycerol diphosphate phosphatase / phosphatidate phosphatase: plpp4 (138616045), plpp5 (138626261).
4. 1,2-Diacyl-sn-glycerol => Triacylglycerol. Triacylglycerol + CoA <=> 1,2-Diacyl-sn-glycerol + Acyl-CoA (R02251, EC 2.3.1.20). Catalysed by diacylglycerol O-acyltransferase 1: dgat1a (138618522), dgat1b (138619520), 138630144; diacylglycerol O-acyltransferase 2: mogat3b (138631457), dgat2 (138635295).

[Acylglycerol degradation (module M00098, complete in this genome)]
1. Triacylglycerol => 1,2-Diacyl-sn-glycerol. Triacylglycerol + H2O <=> 1,2-Diacyl-sn-glycerol + Fatty acid (R02250, EC 3.1.1.3). Catalysed by patatin-like phospholipase domain-containing protein 3: pnpla3 (138636292); pancreatic lipase-related protein 1: 138634443; patatin-like phospholipase domain-containing protein 2: pnpla1 (138615499), 138618983, 138619153, pnpla2 (138626544); hepatic triacylglycerol lipase: lipca (138617977); endothelial lipase: lipg (138626313).
2. 1,2-Diacyl-sn-glycerol => 1-Acylglycerol. 1,2-Diacyl-sn-glycerol + H2O <=> 1-Acylglycerol + Fatty acid (R02687, EC 3.1.1.3). Catalysed by patatin-like phospholipase domain-containing protein 3: pnpla3; pancreatic lipase-related protein 1: 138634443; patatin-like phospholipase domain-containing protein 2: pnpla1, 138618983, 138619153, pnpla2; hepatic triacylglycerol lipase: lipca; endothelial lipase: lipg.
3. 1-Acylglycerol => Glycerol. 1-Acylglycerol + H2O <=> Glycerol + Fatty acid (R01351, EC 3.1.1.23). Catalysed by acylglycerol lipase: mgll (138618263); abhydrolase domain-containing protein 16A: 138619294.

[Further reactions]
- Glycerol => sn-Glycerol 3-phosphate. ATP + Glycerol <=> ADP + sn-Glycerol 3-phosphate (R00847, EC 2.7.1.30). Catalysed by glycerol kinase: 138621011.
- 1-Acylglycerol => 1-Acyl-sn-glycerol 3-phosphate. ATP + 1-Acylglycerol <=> ADP + 1-Acyl-sn-glycerol 3-phosphate (R02757, EC 2.7.1.94). Catalysed by acylglycerol kinase: agk (138624796).
- 1-Acylglycerol => 1,2-Diacyl-sn-glycerol. Acyl-CoA + 1-Acylglycerol <=> CoA + 1,2-Diacyl-sn-glycerol (R03755, EC 2.3.1.22). Catalysed by 2-acylglycerol O-acyltransferase 2: mogat3a (138614305), mogat2 (138635293); DGAT1/2-independent enzyme synthesizing storage lipids: tmem68 (138614359).
- 1,2-Diacyl-sn-glycerol => Phosphatidate. ATP + 1,2-Diacyl-sn-glycerol <=> ADP + Phosphatidate (R02240, EC 2.7.1.107). Catalysed by diacylglycerol kinase (ATP): dgki (138621958), dgkaa (138624223), dgkab (138627466), 138633343, dgkg (138634242).
- Digalactosyl-diacylglycerol => 1,2-Diacyl-3-beta-D-galactosyl-sn-glycerol. Digalactosyl-diacylglycerol + H2O <=> 1,2-Diacyl-3-beta-D-galactosyl-sn-glycerol + D-Galactose (R04470, EC 3.2.1.22). Catalysed by alpha-galactosidase: gla (138618488).
- Triacylglycerol => Fatty acid + 1,2-Diacyl-sn-glycerol. Glycerol + Fatty acid <=> Triacylglycerol (R01350, EC 3.1.1.34). Catalysed by lipoprotein lipase: lpla (138621182), lpl2a (138621183).
- 1-Acylglycerol => 1,2-Diacyl-sn-glycerol. 2,3-Dehydroacyl-CoA + 1-Acylglycerol <=> CoA + 1,2-Diacyl-sn-glycerol (R03756, EC 2.3.1.22). Catalysed by 2-acylglycerol O-acyltransferase 2: mogat3a, mogat2; DGAT1/2-independent enzyme synthesizing storage lipids: tmem68.
- Glycerone => Glycerone phosphate. ATP + Glycerone <=> ADP + Glycerone phosphate (R01011, EC 2.7.1.29). Catalysed by triose/dihydroxyacetone kinase / FAD-AMP lyase (cyclizing): tkfc (138630440).
- Glycerol <=> D-Glyceraldehyde. Glycerol + NAD+ <=> D-Glyceraldehyde + NADH + H+ (R01036, EC 1.1.1.21). Catalysed by aldehyde reductase: 138627130.
- D-Glyceraldehyde <=> D-Glycerate. D-Glyceraldehyde + NAD+ + H2O <=> D-Glycerate + NADH + H+ (R01752, EC 1.2.1.3). Catalysed by aldehyde dehydrogenase (NAD+): aldh16a1 (138627709), 138631999, aldh3a2b (138633180), 138636739, 138636740; aldehyde dehydrogenase family 9 member A1: aldh9a1b (138633317), aldh9a1a.1 (138633469); aldehyde dehydrogenase family 7 member A1: aldh7a1 (138618779).
- D-Glycerate => 2-Phospho-D-glycerate. D-Glycerate + ATP <=> 2-Phospho-D-glycerate + ADP (R08572, EC 2.7.1.165). Catalysed by glycerate 2-kinase: glyctk (138616479).
- Glycerol <=> D-Glyceraldehyde. Glycerol + NADP+ <=> D-Glyceraldehyde + NADPH + H+ (R01041, EC 1.1.1.2, 1.1.1.21). Catalysed by alcohol dehydrogenase (NADP+): akr1a1a (138627191), akr1a1b (138633478); aldehyde reductase: 138627130.

[Modules complete in this genome]
- Acylglycerol degradation (M00098)
- Triacylglycerol biosynthesis (M00089)
